RNA biosynthesis > RNA polymerase II-dependent transcription > transcription co-activation > MEDIATOR complex > head module > component MED22
Acer truncatum, MapMan bin assignment (PLAZA 5.0)

Identifier: 15.3.4.4.1.8
Parent bin: RNA biosynthesis > RNA polymerase II-dependent transcription > transcription co-activation > MEDIATOR complex > head module

Genes assigned to this bin (1):
- Atru.chr3.2997
